D-Amino acid metabolism - Kocuria rosea
KEGG pathway krs00470
Organism: Kocuria rosea (Prokaryotes > Bacteria > Actinomycetota > Kocuria)
Genes are placed on KEGG's reference pathway by orthology. The organism may not use every step.
Class: Metabolism > Metabolism of other amino acids

Reactions:
2,5-Dioxopentanoate => 2-Oxoglutarate. 2,5-Dioxopentanoate + NADP+ + H2O <=> 2-Oxoglutarate + NADPH + H+ (R00264, EC 1.2.1.26). Catalysed by 2,5-dioxopentanoate dehydrogenase: EQG70_16275.
D-Arginine => 5-Guanidino-2-oxopentanoate. D-Arginine + Acceptor + H2O <=> 5-Guanidino-2-oxopentanoate + Ammonia + Reduced acceptor (R11018, EC 1.4.99.6). Catalysed by D-arginine dehydrogenase: EQG70_12135.
D-Arginine => D-Ornithine. D-Arginine + H2O <=> D-Ornithine + Urea (R02458, EC 3.5.3.10). Catalysed by guanidinobutyrase / D-arginase: speB (EQG70_15465).
L-Alanine <=> D-Alanine (R00401, EC 5.1.1.1). Catalysed by alanine racemase: alr (EQG70_06055), EQG70_09705.
D-Alanine => D-Alanyl-D-alanine. ATP + 2 D-Alanine <=> ADP + Orthophosphate + D-Alanyl-D-alanine (R01150, EC 6.3.2.4). Catalysed by D-alanine-D-alanine ligase: EQG70_07510.
D-Glutamine => D-Glutamate. D-Glutamine + H2O <=> D-Glutamate + Ammonia (R01579, EC 3.5.1.2). Catalysed by glutaminase: glsA (EQG70_14205); phosphoribosylformylglycinamidine synthase subunit PurQ / glutaminase: purQ (EQG70_03670).
D-Glutamate => UDP-N-acetylmuramoyl-L-alanyl-D-glutamate. ATP + UDP-N-acetylmuramoyl-L-alanine + D-Glutamate <=> ADP + Orthophosphate + UDP-N-acetylmuramoyl-L-alanyl-D-glutamate (R02783, EC 6.3.2.9). Catalysed by UDP-N-acetylmuramoylalanine--D-glutamate ligase: EQG70_11240.
N-Acetyl-D-glutamate <=> N-Acetyl-L-glutamate (R13097, EC 5.1.1.25). Catalysed by L-Ala-D/L-Glu epimerase / N-acetyl-D-glutamate racemase: EQG70_04330.
L-Glutamate <=> D-Glutamate (R00260, EC 5.1.1.3). Catalysed by glutamate racemase: EQG70_07235.
LL-2,6-Diaminoheptanedioate <=> meso-2,6-Diaminoheptanedioate (R02735, EC 5.1.1.7). Catalysed by diaminopimelate epimerase: EQG70_11745.
meso-2,6-Diaminoheptanedioate => L-Lysine. meso-2,6-Diaminoheptanedioate <=> L-Lysine + CO2 (R00451, EC 4.1.1.20). Catalysed by diaminopimelate decarboxylase: lysA (EQG70_07055).
